Glucan Metabolism in Glycomyces sambucus CGMCC 4 3147
Subsystem of EMBL GEMs Glycomyces sambucus CGMCC 4 3147, a genome-scale metabolic model of Glycomyces sambucus CGMCC 4 3147. It holds 5 reactions and 4 genes.
The model file names no subsystems; reactions are grouped by the subsystem or pathway that their identifiers have in BiGG, VMH, KEGG or MetaCyc, so a group may be only a fragment of its pathway.

- 3 H2O + Beta-1,3/1,4-glucan (Barley, n=4, Glc beta1->3,4 Glc) → 4 D-Glucose in the cytosol. Glucan hydrolysis by beta-1,4- and beta-1,3 glucosidase, encoded by WP_091044444.1 or WP_091045736.1 or WP_091046968.1.
- 5 H2O + Beta-1,3/1,4-glucan (Barley, n=6, Glc beta1->3,4 Glc) → 6 D-Glucose in the cytosol. Glucan hydrolysis by beta-1,4- and beta-1,3 glucosidase, encoded by WP_091044444.1 or WP_091045736.1 or WP_091046968.1.
- 249 H2O + Beta-1,3/1,4-glucan (Barley, n=1500, Glc beta1->3,4 Glc) → 250 Beta-1,3/1,4-glucan (Barley, n=6, Glc beta1->3,4 Glc) in the extracellular space. Glucan hydrolysis by beta-1,4- and beta-1,3 glucosidase, encoded by WP_091054146.1.
- 309 H2O + Beta-1,3/1,4-glucan (Barley, n=1500, Glc beta1->3,4 Glc) → 180 Beta-1,3/1,4-glucan (Barley, n=4, Glc beta1->3,4 Glc) + 130 Beta-1,3/1,4-glucan (Barley, n=6, Glc beta1->3,4 Glc) in the extracellular space. Glucan hydrolysis by beta-1,4- and beta-1,3 glucosidase, encoded by WP_091054146.1.
- 374 H2O + Beta-1,3/1,4-glucan (Barley, n=1500, Glc beta1->3,4 Glc) → 375 Beta-1,3/1,4-glucan (Barley, n=4, Glc beta1->3,4 Glc) in the extracellular space. Glucan hydrolysis by beta-1,4- and beta-1,3 glucosidase, encoded by WP_091054146.1.

Genes: WP_091044444.1, WP_091045736.1, WP_091046968.1, WP_091054146.1